One subsystem of Path2Models BMID000000140496, a genome-scale metabolic model of Ciona intestinalis: 24 reactions and 27 genes.
The model assigns no subsystems; reactions are grouped by the KEGG pathway of their KEGG reaction, so a group may be only a fragment of its pathway. Arrows are two-way because the pipeline did not curate directions.

1. isocitrate hydro-lyase (cis-aconitate-forming), EC 4.2.1.3
   H2O + cis-aconitate(3-) <=> isocitrate(3-)  (intracellular)
   Genes: LOC100185035 or LOC100186938
   KEGG R01900

2. citrate hydro-lyase (cis-aconitate-forming), EC 4.2.1.3, 4.2.1.4
   H2O + cis-aconitate(3-) <=> citrate  (intracellular)
   Genes: LOC100185035 or LOC100186938
   KEGG R01325

3. acetyl-CoA:oxaloacetate C-acetyltransferase (thioester-hydrolysing), EC 2.3.3.1, 2.3.3.3, 4.1.3.7
   H2O + acetyl-CoA(4-) + oxaloacetate <=> H(+) + CoA + citrate  (intracellular)
   Genes: acl or 100177481
   KEGG R00351

4. Acetyl-CoA:acetyl-CoA C-acetyltransferase, EC 2.3.1.16, 2.3.1.9
   CoA + acetoacetyl-CoA(4-) <=> 2 acetyl-CoA(4-)  (intracellular)
   Genes: LOC100177845
   KEGG R00238

5. L-Glutamate:ammonia ligase (ADP-forming), EC 6.3.1.2
   H(+) + L-glutamine zwitterion + ADP + phosphate <=> NH4(+) + ATP + L-glutamate  (intracellular)
   Genes: LOC100186158 or LOC100182760
   KEGG R00253

6. Glycine:2-oxoglutarate aminotransferase, EC 2.6.1.4, 2.6.1.44
   2-oxoglutarate + glycine <=> glyoxylate + L-glutamate  (intracellular)
   Genes: LOC100178847
   KEGG R00372

7. Glycolate:oxygen 2-oxidoreductase, EC 1.1.3.-, 1.1.3.15
   hydrogen peroxide + glyoxylate <=> glycolate + dioxygen  (intracellular)
   Genes: LOC100184957 or LOC100178763
   KEGG R00475

8. glycolate:NADP+ oxidoreductase, EC 1.1.1.26, 1.1.1.79
   H(+) + NADPH + glyoxylate <=> glycolate + NADP(+)  (intracellular)
   Genes: LOC100178763 or LOC100184957
   KEGG R00465

9. 2-Phosphoglycolate phosphohydrolase, EC 3.1.3.18
   H2O + 2-phosphonatoglycolate(3-) <=> glycolate + phosphate  (intracellular)
   Genes: LOC100175347
   KEGG R01334

10. Glycolate:NAD+ oxidoreductase, EC 1.1.1.26, 1.1.1.29, 1.1.1.79
   H(+) + NADH(2-) + glyoxylate <=> glycolate + NAD(+)  (intracellular)
   Genes: LOC100178763 or LOC100184957
   KEGG R00717

11. (S)-malate:NAD+ oxidoreductase, EC 1.1.1.299, 1.1.1.37, 1.1.1.38
   H(+) + NADH(2-) + oxaloacetate <=> NAD(+) + (S)-malate  (intracellular)
   Genes: LOC100178529 or LOC100187217
   KEGG R00342

12. D-Glycerate:NAD+ 2-oxidoreductase, EC 1.1.1.26, 1.1.1.29, 1.1.1.79, 1.1.1.81
   H(+) + NADH(2-) + 3-hydroxypyruvate <=> D-glycerate + NAD(+)  (intracellular)
   Genes: LOC100178763
   KEGG R01388

13. ATP:(R)-glycerate 3-phosphotransferase, EC 2.7.1.31
   H(+) + 3-phospho-D-glycerate + ADP <=> D-glycerate + ATP  (intracellular)
   Genes: LOC100183164
   KEGG R01514

14. D-Glycerate:NADP+ 2-oxidoreductase, EC 1.1.1.79, 1.1.1.81, 1.1.1.92
   H(+) + 3-hydroxypyruvate + NADPH <=> D-glycerate + NADP(+)  (intracellular)
   Genes: LOC100178763
   KEGG R01392

15. glycine synthase, EC 1.4.4.2, 1.8.1.4, 2.1.2.10
   glycine + (6S)-5,6,7,8-tetrahydrofolate + NAD(+) <=> NADH(2-) + CO(2) + NH4(+) + (6R)-5,10-methylenetetrahydrofolate  (intracellular)
   Genes: LOC100184495
   KEGG R01221

16. 5,10-Methylenetetrahydrofolate:glycine hydroxymethyltransferase, EC 2.1.2.1
   (6R)-5,10-methylenetetrahydrofolate + H2O + glycine <=> L-serine + (6S)-5,6,7,8-tetrahydrofolate  (intracellular)
   Genes: LOC100176513 or LOC100187164 or LOC100182526
   KEGG R00945

17. hydrogen-peroxide:hydrogen-peroxide oxidoreductase, EC 1.11.1.21, 1.11.1.6
   2 H2O + dioxygen <=> 2 hydrogen peroxide  (intracellular)
   Genes: LOC100177352
   KEGG R00009

18. (R)-Methylmalonyl-CoA CoA-carbonylmutase, EC 5.4.99.2
   succinyl-CoA(5-) <=> (R)-methylmalonyl-CoA(5-)  (intracellular)
   Genes: LOC100184488
   KEGG R00833

19. Methylmalonyl-CoA epimerase, EC 5.1.99.1
   (R)-methylmalonyl-CoA(5-) <=> (S)-methylmalonyl-CoA(5-)  (intracellular)
   Genes: LOC100179335
   KEGG R02765

20. Propanoyl-CoA:carbon-dioxide ligase (ADP-forming), EC 6.4.1.3
   H(+) + (S)-methylmalonyl-CoA(5-) + ADP + phosphate <=> ATP + bicarbonate + propionyl-CoA(4-)  (intracellular)
   Genes: LOC100177738 or LOC100177936
   KEGG R01859

21. N-Formyl-L-aspartate amidohydrolase, EC 3.5.1.15, 3.5.1.8
   H2O + N-formyl-L-aspartate(2-) <=> formate + L-aspartate(1-)  (intracellular)
   Genes: LOC100182260 or LOC100187013
   KEGG R00526

22. N-Formyl-L-kynurenine amidohydrolase, EC 3.5.1.9
   H(+) + L-kynurenine zwitterion + formate <=> N-formyl-L-kynurenine zwitterion + H2O  (intracellular)
   Genes: LOC100186280
   KEGG R01959

23. hydroxypyruvate aldose-ketose-isomerase, EC 5.3.1.22
   3-hydroxypyruvate <=> 2-hydroxy-3-oxopropanoate  (intracellular)
   Genes: LOC100175019
   KEGG R01394

24. (2S)-ethylmalonyl-CoA epimerase, EC 5.1.99.1
   (2S)-ethylmalonyl-CoA <=> (S)-ethylmalonyl-CoA  (intracellular)
   Genes: LOC100179335
   KEGG R09979

Subsystem: Glyoxylate and dicarboxylate metabolism